Apoptosis induced DNA fragmentation

Organism: Saccharomyces cerevisiae
Source: Reactome R-SCE-140342; GO: apoptotic DNA fragmentation (GO:0006309)

Inferred computationally, by protein orthology, from the curated human pathway; names of forms and residue numbers follow that pathway's proteins.

Evidence (PubMed): 9422506, 10713148, 10318789, 15723341, 12748178

Parent pathway: Apoptotic execution phase

Steps:

Reaction 1: Association of HMGB1/HMGB2 with chromatin
Equation: HMGB1/HMGB2 + DNA → HMGB1/HMGB2- bound chromatin
Compartment: nucleoplasm
Where:
  HMGB1/HMGB2 = any of NHP6A(2-215), Homologues of HMGB2
  Homologues of HMGB2 = any of NHP6A(2-209), IXR1(2-209), ABF2(2-209), NHP10(2-209), HMO1(2-209)
  HMGB1/HMGB2- bound chromatin = complex of HMGB1/HMGB2, DNA
Evidence (PubMed): 9671700, 18239742, 9784391

Participating genes (5): ABF2, HMO1, IXR1, NHP10, NHP6A